L-histidine degradation into L-glutamate in Yoonia ponticola

Class: Amino-acid degradation. Proteins placed by automatic annotation (unreviewed entries).

Sub-pathway: N-formimidoyl-L-glutamate from L-histidine
Step 1 of 3: histidine ammonia-lyase (EC 4.3.1.3). Genes: hutH (FHS72_003237, A0A7W9EZA2)
  L-histidine = trans-urocanate + NH4(+) [RHEA:21232]
Step 2 of 3: urocanate hydratase (EC 4.2.1.49). Genes: hutU (FHS72_003235, A0A7W9BN78)
  4-imidazolone-5-propanoate = trans-urocanate + H2O [RHEA:13101]
Step 3 of 3: imidazolonepropionase (EC 3.5.2.7). Genes: hutI (FHS72_003238, A0A7W9EZ78)
  4-imidazolone-5-propanoate + H2O = N-formimidoyl-L-glutamate [RHEA:23660]
